Organism: Sebaldella termitidis ATCC 33386, genome GCF_000024405.1 (Fusobacteriota); 1 of 25 orthologous groups of one pathway present.

- TssI, Type VI secretion system spike component VgrG/TssI (COG3501): STERM_RS02030 (WP_012859888.1, 618 aa), STERM_RS02175 (WP_012859916.1, 676 aa)
Not found in this genome: TssA (COG3515), TssB (COG3516), TssC (COG3517), TssD (COG3157), TssE (COG3518), TssF (COG3519), TssG (COG3520), TssJ (COG3521), TssK (COG3522), TssL (COG3455), TssM (COG3523), TssN (COG6047), TssO (COG6048), Fha1 (COG3456), PAAR (COG4104), TagF (COG3913), TagJ (COG4455), TagO (COG6040), Tai4 (COG6045), Tsi6 (COG6042), Tsi6 (COG6043), TsiV (COG6046), Tae4 (COG6044), VasL (COG6041)

Pathway or system: Type VI secretion system.
